Bacterial secretion system - Swingsia samuiensis
KEGG pathway ssam03070
Organism: Swingsia samuiensis (Prokaryotes > Bacteria > Alphaproteobacteria > Swingsia)
Genes are placed on KEGG's reference pathway by orthology. The organism may not use every step.
Class: Environmental Information Processing > Membrane transport

Genes:
E3D00_10250: secretion protein [K12340]
E3D00_06075: TolC family protein [K12340]
E3D00_05715: HlyD family type I secretion periplasmic adaptor subunit [K11003]
E3D00_05710: peptidase domain-containing ABC transporter [K11004]
secD (E3D00_10155): protein translocase subunit SecD [K03072]
secF (E3D00_10150): protein translocase subunit SecF [K03074]
secE (E3D00_03325): preprotein translocase subunit SecE [K03073]
secG (E3D00_09775): preprotein translocase subunit SecG [K03075]
secY (E3D00_01905): preprotein translocase subunit SecY [K03076]
yajC (E3D00_07995): preprotein translocase subunit YajC [K03210]
yidC (E3D00_08145): membrane protein insertase YidC [K03217]
secA (E3D00_06700): preprotein translocase subunit SecA [K03070; EC 7.4.2.8]
ftsY (E3D00_06295): signal recognition particle-docking protein FtsY [K03110]
secB (E3D00_08390): protein-export chaperone SecB [K03071]
E3D00_09570: protein-export chaperone SecB [K03071]
E3D00_01005: signal recognition particle protein [K03106; EC 3.6.5.4]
E3D00_03640: Sec-independent protein translocase TatA [K03116]
tatB (E3D00_07805): twin-arginine translocase subunit TatB [K03117]
tatC (E3D00_07810): twin-arginine translocase subunit TatC [K03118]
tssI (E3D00_01080): type VI secretion system tip protein VgrG [K11904]
E3D00_01085: type VI secretion system tube protein Hcp [K11903]
tssM (E3D00_01060): type VI secretion system membrane subunit TssM [K11891]
E3D00_01065: type VI secretion system protein TssL [K11892]
tssH (E3D00_01090): type VI secretion system ATPase TssH [K11907]
tagH (E3D00_01075): type VI secretion system-associated FHA domain protein TagH [K11913]
